Organism: Mariniplasma anaerobium Mahy22, genome GCF_016865445.1 (Mycoplasmota); 2 of 13 orthologous groups of one pathway present.

- CoaD, Phosphopantetheine adenylyltransferase (COG0669; EC 2.7.7.3): MPAN_RS06310 (WP_176238828.1, 161 aa)
  (R)-4'-phosphopantetheine + ATP + H(+) = 3'-dephospho-CoA + diphosphate
- CoaE, Dephospho-CoA kinase (COG0237; EC 2.7.1.24): MPAN_RS02525 (WP_176238444.1, 201 aa)
  3'-dephospho-CoA + ATP = ADP + CoA + H(+)
Not found in this genome: PanB (COG0413), PanE (COG1893), PanD (COG0853), GadA (COG0076), PanC (COG0414), aPPS (COG1701), CoaA (COG1072), PanK (COG5146), PoK (COG1829), CoaBC (COG0452), CAB4 (COG1019)

Pathway or system: Pantothenate/CoA biosynthesis.
